Peptidoglycan biosynthesis in unclassified Lachnospiraceae (metagenomic species pangenome msp_0563)
Subsystem of Gut microbiome atlas model msp_0563, a genome-scale metabolic model of unclassified Lachnospiraceae (metagenomic species pangenome msp_0563). It holds 8 reactions.
The model file names no subsystems; reactions are grouped by the subsystem or pathway that their identifiers have in BiGG, VMH, KEGG or MetaCyc, so a group may be only a fragment of its pathway.

1. UDP-N-acetylmuramoyl-L-alanyl-D-glutamyl-L-lysine:alanyl-D-alanine, EC 6.3.2.10
   ATP + Ala-Ala + UDP-N-acetylmuramoyl-L-alanyl-D-glutamyl-L-lysine → ADP + Phosphate + H+ + UDP-N-acetylmuramoyl-L-alanyl-D-glutamyl-L-lysyl-D-alanyl-D-alanine  (cytosol)

2. UDP-N-acetylmuramoyl-L-alanyl-D-glutamyl-L-lysine:alanyl-D-alanine, EC 6.3.2.10
   ATP + Ala-Ala + UDP-N-acetylmuramoyl-L-alanyl-gamma-D-glutamyl-L-lysine → ADP + Phosphate + H+ + UDPMurAc(oyl-L-Ala-D-gamma-Glu-L-Lys-D-Ala-D-Ala)  (cytosol)

3. UDPMurAc(oyl-L-Ala-D-gamma-Glu-L-Lys-D-Ala-D-Ala):undecaprenyl-, EC 2.7.8.13
   Undecaprenylphosphate + UDPMurAc(oyl-L-Ala-D-gamma-Glu-L-Lys-D-Ala-D-Ala) ⇌ UMP + MurAc(oyl-L-Ala-D-gamma-Glu-L-Lys-D-Ala-D-Ala)-diphospho- undecaprenol  (cytosol)

4. UDPMurAc(oyl-L-Ala-D-gamma-Glu-L-Lys-D-Ala-D-Ala):undecaprenyl-, EC 2.7.8.13
   Undecaprenylphosphate + UDP-N-acetylmuramoyl-L-alanyl-D-glutamyl-6-carboxy-L-lysyl-D-alanyl- D-alanine ⇌ UMP + Undecaprenyl-diphospho-N-acetylmuramoyl-L-alanyl-D-glutamyl-meso-2-6-diaminopimeloyl-D-alanyl-D-alanine  (cytosol)

5. UDP-N-acetylglucosamine-N-acetylmuramyl-(pentapeptide)pyrophosphoryl-undecaprenol N-acetylglucosamine transferase, EC 2.4.1.227
   UDP-N-acetylglucosamine + Undecaprenyl-diphospho-N-acetylmuramoyl-L-alanyl-D-glutamyl-meso-2-6-diaminopimeloyl-D-alanyl-D-alanine ⇌ UDP + Undecaprenyl-diphospho-N-acetylmuramoyl--N-acetylglucosamine-L-ala-D-glu-meso-2-6-diaminopimeloyl-D-ala-D-ala  (cytosol)

6. UDP-N-acetylglucosamine-N-acetylmuramyl-(pentapeptide)pyrophosphoryl-undecaprenol N-acetylglucosamine transferase, EC 2.4.1.227
   UDP-N-acetylglucosamine + MurAc(oyl-L-Ala-D-gamma-Glu-L-Lys-D-Ala-D-Ala)-diphospho- undecaprenol ⇌ UDP + Undecaprenyl-diphospho-N-acetylmuramoyl-(N-acetylglucosamine)-L-alanyl-gamma-D-glutamyl-L-lysyl-D-alanyl-D-alanine  (cytosol)

7. Undecaprenyl-diphospho-N-acetylmuramoyl-(N-acetylglucosamine)-, EC 6.3.1.2
   ATP + NH3 + Undecaprenyl-diphospho-N-acetylmuramoyl-(N-acetylglucosamine)-L-alanyl-gamma-D-glutamyl-L-lysyl-D-alanyl-D-alanine → ADP + Phosphate + H+ + Undecaprenyl-diphospho-N-acetylmuramoyl-(N-acetylglucosamine)-L-alanyl-D-isoglutaminyl-L-lysyl-D-alanyl-D-alanine  (cytosol)

8. Undecaprenyl-diphosphate phosphohydrolase, EC 3.6.1.27
   H2O + Bactoprenyl diphosphate → Phosphate + H+ + Undecaprenylphosphate  (cytosol)